Organism: Sequoiadendron giganteum
Source: MapMan bin assignment (PLAZA 5.0)

Genes assigned to this bin (6):
SEGI_01952 SEGI_06530 SEGI_09453 SEGI_21372 SEGI_32504 SEGI_35411

MapMan bin: Protein homeostasis > ubiquitin-proteasome system > ubiquitin-fold protein conjugation > ubiquitin conjugation (ubiquitylation) > ubiquitin-ligase E3 activities > RING-domain E3 ligase activities > RING-H2-class ligase activities > ubiquitin protein ligase (BRH)
Identifier: 19.2.2.1.4.3.3.8
Parent bin: Protein homeostasis > ubiquitin-proteasome system > ubiquitin-fold protein conjugation > ubiquitin conjugation (ubiquitylation) > ubiquitin-ligase E3 activities > RING-domain E3 ligase activities > RING-H2-class ligase activities
